NAD de novo biosynthesis I (from aspartate) in Chlorella ohadii
Subsystem of Chlorella Ohadii GEM (fayazsoleymani/c_ohadii_GEM), a genome-scale metabolic model of Chlorella ohadii. It holds 4 reactions and 4 genes.
The model file names no subsystems; reactions are grouped by the subsystem or pathway that their identifiers have in BiGG, VMH, KEGG or MetaCyc, so a group may be only a fragment of its pathway.

reaction | equation | compartment | EC | gene rule | PMID
QUINOPRIBOTRANS-RXN: quinolinate phosphoribosyltransferase (decarboxylating);nicotinate-nucleotide pyrophosphorylase;quinolinate phosphoribosyl transferase (decarboxylating) | 5-phospho-alpha-D-ribose 1-diphosphate [cytoplasm] + quinolinate [cytoplasm] + 2 H+ [cytoplasm] + 0.000328497 prot_KAI7844455.1 [0] -> CO2 [cytoplasm] + beta-nicotinate D-ribonucleotide [cytoplasm] + diphosphate [cytoplasm] | several | 2.4.2.19 | KAI7843930.1 | -
RXN0-361: cytidine nucleosidase | cytidine [cytoplasm] + H2O [cytoplasm] + 3.37938e-05 prot_KAI7843054.1 [0] -> cytosine [cytoplasm] + D-Ribofuranose [cytoplasm] | several | 3.2.2.3 | KAI7845743.1 | -
N-CARBAMOYLPUTRESCINE-AMIDASE-RXN: N-carbamoylputrescine amidohydrolase;N-carbamolyputrescine amidohydrolase | 2 H+ [extracellular] + H2O [extracellular] + N-carbamoylputrescine [extracellular] + 3.63356e-05 prot_KAI7837968.1 [0] -> ammonium [extracellular] + CO2 [extracellular] + putrescine [extracellular] | several | 3.5.1.53 | KAI7845119.1 | -
3-ISOPROPYLMALDEHYDROG-RXN: 3-Isopropylmalate:NAD+ oxidoreductase | NAD+ [mitochondrion] + (2R,3S)-3-isopropylmalate [mitochondrion] + 9.26782e-06 prot_KAI7845228.1 [0] -> (2S)-2-isopropyl-3-oxosuccinate [mitochondrion] + H+ [mitochondrion] + NADH [mitochondrion] | several | - | KAI7839151.1 | -